CTP biosynthesis via de novo pathway in Streptococcus pasteurianus ATCC 43144

Class: Pyrimidine metabolism. Proteins placed by automatic annotation (unreviewed entries).

Sub-pathway: UDP from UMP (UMPK route)
Step 1 of 1: UMP kinase (EC 2.7.4.22). Genes: pyrH (SGPB_1512, F5X2N2)
  UMP + ATP = UDP + ADP [RHEA:24400]

Sub-pathway: CTP from UDP
Step 2 of 2: CTP synthase (glutamine hydrolyzing) (EC 6.3.4.2). Genes: pyrG (SGPB_0246, F5X4P0)
  UTP + L-glutamine + ATP + H2O = CTP + L-glutamate + ADP + phosphate + 2 H(+) [RHEA:26426]
  L-glutamine + H2O = L-glutamate + NH4(+) [RHEA:15889]
  UTP + NH4(+) + ATP = CTP + ADP + phosphate + 2 H(+) [RHEA:16597]
